Pathway: Carotenoid biosynthesis - Papaver somniferum (opium poppy)
KEGG pathway psom00906
Organism: Papaver somniferum (opium poppy) (Eukaryotes > Plants > Eudicots > Poppy family)
Derived from the reference map by orthology, which does not show that the pathway is active here.
Class: Metabolism > Metabolism of terpenoids and polyketides

[Lycopene biosynthesis, geranylgeranyl-PP => lycopene (module M00097, complete in this genome)]
(1) Geranylgeranyl diphosphate => Prephytoene diphosphate. 2 Geranylgeranyl diphosphate <=> Diphosphate + Prephytoene diphosphate (R02065, EC 2.5.1.32). Catalysed by 15-cis-phytoene synthase: 113275278, 113282577, 113297112.
(2) Prephytoene diphosphate => 15-cis-Phytoene. Prephytoene diphosphate <=> Diphosphate + 15-cis-Phytoene (R04218, EC 2.5.1.32). Catalysed by 15-cis-phytoene synthase: 113275278, 113282577, 113297112.
(3) 15-cis-Phytoene => 15,9'-dicis-Phytofluene. 15-cis-Phytoene + Plastoquinone <=> 15,9'-dicis-Phytofluene + Plastoquinol (R09653, EC 1.3.5.5). Catalysed by 15-cis-phytoene desaturase: 113339774, 113340075.
(4) 15,9'-dicis-Phytofluene => 9,15,9'-tricis-zeta-Carotene. 15,9'-dicis-Phytofluene + Plastoquinone <=> 9,15,9'-tricis-zeta-Carotene + Plastoquinol (R09654, EC 1.3.5.5). Catalysed by 15-cis-phytoene desaturase: 113339774, 113340075.
(5) 9,15,9'-tricis-zeta-Carotene <=> 9,9'-dicis-zeta-Carotene (R09655, EC 5.2.1.12). Catalysed by zeta-carotene isomerase: 113283997, 113315667.
(6) 9,9'-dicis-zeta-Carotene => 7,9,9'-tricis-Neurosporene. 9,9'-dicis-zeta-Carotene + Quinone <=> 7,9,9'-tricis-Neurosporene + Hydroquinone (R09656, EC 1.3.5.6). Catalysed by zeta-carotene desaturase: 113332730, 113347119.
(7) 7,9,9'-tricis-Neurosporene => 7,9,7',9'-tetracis-Lycopene. 7,9,9'-tricis-Neurosporene + Quinone <=> 7,9,7',9'-tetracis-Lycopene + Hydroquinone (R09658, EC 1.3.5.6). Catalysed by zeta-carotene desaturase: 113332730, 113347119.
(8) 7,9,7',9'-tetracis-Lycopene <=> Lycopene (R07512, EC 5.2.1.13). Catalysed by prolycopene isomerase: 113309690, 113322641.
(9) From the product of step 2: 15-cis-Phytoene => all-trans-Phytofluene. Reaction R09692. No gene is listed for this step.
(10) all-trans-Phytofluene => all-trans-zeta-Carotene. all-trans-Phytofluene + Acceptor <=> all-trans-zeta-Carotene + Reduced acceptor (R04787, EC 1.3.5.5). Catalysed by 15-cis-phytoene desaturase: 113339774, 113340075.
(11) all-trans-zeta-Carotene => all-trans-Neurosporene. all-trans-zeta-Carotene + Reduced acceptor + Oxygen <=> all-trans-Neurosporene + 2 H2O + Acceptor (R04798, EC 1.3.5.6). Catalysed by zeta-carotene desaturase: 113332730, 113347119.
(12) all-trans-Neurosporene => Lycopene. all-trans-Neurosporene + Reduced acceptor + Oxygen <=> Lycopene + Acceptor + 2 H2O (R04800, EC 1.3.5.6). Catalysed by zeta-carotene desaturase: 113332730, 113347119.

[Abscisic acid biosynthesis, plants, 9'-cis-neoxanthin/9-cis-violaxanthin => abscisic acid (module M00372, complete in this genome)]
(1) 9'-cis-Neoxanthin => Xanthoxin. 9'-cis-Neoxanthin + Oxygen <=> Xanthoxin + C25-Allenic-apo-aldehyde (R06952, EC 1.13.11.51). Catalysed by 9-cis-epoxycarotenoid dioxygenase: 113275558, 113288302, 113301054.
(2) New starting compound: 9-cis-Violaxanthin => Xanthoxin. 9-cis-Violaxanthin + Oxygen <=> Xanthoxin + C25-Epoxy-apo-aldehyde (R06953, EC 1.13.11.51). Catalysed by 9-cis-epoxycarotenoid dioxygenase: 113275558, 113288302, 113301054.
(3) Xanthoxin => Abscisic aldehyde. Xanthoxin + NAD+ <=> Abscisic aldehyde + NADH + H+ (R06954, EC 1.1.1.288). Catalysed by xanthoxin dehydrogenase: 113312628.
(4) Abscisic aldehyde => Abscisate. Abscisic aldehyde + H2O + Oxygen <=> Abscisate + Hydrogen peroxide (R06957, EC 1.2.3.14). Catalysed by abscisic-aldehyde oxidase: 113308987, 113320613, 113345293, 113355240.

[Lutein biosynthesis, plants, lycopene => lutein (module M01040, complete in this genome)]
(1) Lycopene <=> delta-Carotene (R06963, EC 5.5.1.18). Catalysed by lycopene epsilon-cyclase: 113294804, 113318755.
(2) delta-Carotene <=> alpha-Carotene (R06962, EC 5.5.1.19). Catalysed by lycopene beta-cyclase: 113274665, 113304188.
(3) alpha-Carotene => Zeinoxanthin. alpha-Carotene + 2 Reduced ferredoxin + H+ + Oxygen <=> Zeinoxanthin + 2 Oxidized ferredoxin + H2O (R07530, EC 1.14.15.24, 1.14.-.-). Catalysed by beta-carotene 3-hydroxylase: 113274613, 113304779; beta-ring hydroxylase: 113283070, 113296827.
(4) Zeinoxanthin => Lutein. Zeinoxanthin + [Reduced NADPH---hemoprotein reductase] + Oxygen <=> Lutein + [Oxidized NADPH---hemoprotein reductase] + H2O (R07531, EC 1.14.14.158). Catalysed by carotenoid epsilon hydroxylase: 113313399.

[Xanthophyll cycle (module M01046, complete in this genome)]
(1) Violaxanthin => Antheraxanthin. Violaxanthin + Ascorbate <=> Antheraxanthin + Dehydroascorbate + H2O (R07178, EC 1.23.5.1). Catalysed by violaxanthin de-epoxidase: 113282971, 113296739.
(2) Antheraxanthin => Zeaxanthin. Antheraxanthin + Ascorbate <=> Zeaxanthin + Dehydroascorbate + H2O (R07179, EC 1.23.5.1). Catalysed by violaxanthin de-epoxidase: 113282971, 113296739.
(3) Zeaxanthin => Antheraxanthin. Zeaxanthin + 2 Reduced ferredoxin + 2 H+ + Oxygen <=> Antheraxanthin + 2 Oxidized ferredoxin + H2O (R06946, EC 1.14.15.21). Catalysed by zeaxanthin epoxidase: 113324401, 113346654, 113356850.
(4) Antheraxanthin => Violaxanthin. Antheraxanthin + 2 Reduced ferredoxin + 2 H+ + Oxygen <=> Violaxanthin + 2 Oxidized ferredoxin + H2O (R06947, EC 1.14.15.21). Catalysed by zeaxanthin epoxidase: 113324401, 113346654, 113356850.

[Zeaxanthin biosynthesis, lycopene => beta-carotene => zeaxanthin (module M01045, complete in this genome)]
(1) Lycopene <=> gamma-Carotene (R05341, EC 5.5.1.19). Catalysed by lycopene beta-cyclase: 113274665, 113304188.
(2) gamma-Carotene <=> beta-Carotene (R03824, EC 5.5.1.19). Catalysed by lycopene beta-cyclase: 113274665, 113304188.
(3) beta-Carotene => beta-Cryptoxanthin. beta-Carotene + 2 Reduced ferredoxin + H+ + Oxygen <=> beta-Cryptoxanthin + 2 Oxidized ferredoxin + H2O (R07558, EC 1.14.15.24, 1.14.-.-). Catalysed by beta-carotene 3-hydroxylase: 113274613, 113304779; beta-ring hydroxylase: 113283070, 113296827.
(4) beta-Cryptoxanthin => Zeaxanthin. beta-Cryptoxanthin + 2 Reduced ferredoxin + H+ + Oxygen <=> Zeaxanthin + 2 Oxidized ferredoxin + H2O (R07559, EC 1.14.15.24, 1.14.-.-). Catalysed by beta-carotene 3-hydroxylase: 113274613, 113304779; beta-ring hydroxylase: 113283070, 113296827.

[Further reactions]
- Canthaxanthin => Phoenicoxanthin. Canthaxanthin + 2 Reduced ferredoxin + H+ + Oxygen <=> Phoenicoxanthin + 2 Oxidized ferredoxin + H2O (R07568, EC 1.14.15.24). Catalysed by beta-carotene 3-hydroxylase: 113274613, 113304779.
- Phoenicoxanthin => Astaxanthin. Phoenicoxanthin + 2 Reduced ferredoxin + H+ + Oxygen <=> Astaxanthin + 2 Oxidized ferredoxin + H2O (R07572, EC 1.14.15.24). Catalysed by beta-carotene 3-hydroxylase: 113274613, 113304779.
- Prephytoene diphosphate => 15-cis-Phytoene. Prephytoene diphosphate <=> all-trans-Phytoene + Diphosphate (R07270, EC 2.5.1.32). Catalysed by 15-cis-phytoene synthase: 113275278, 113282577, 113297112.
- 15-cis-Phytoene => all-trans-Phytofluene. all-trans-Phytoene + Acceptor <=> all-trans-Phytofluene + Reduced acceptor (R04786, EC 1.3.5.5). Catalysed by 15-cis-phytoene desaturase: 113339774, 113340075.
- all-trans-Neurosporene <=> beta-Zeacarotene (R04801, EC 5.5.1.19). Catalysed by lycopene beta-cyclase: 113274665, 113304188.
- beta-Zeacarotene <=> 7,8-Dihydro-beta-carotene (R07856, EC 5.5.1.19). Catalysed by lycopene beta-cyclase: 113274665, 113304188.
- Abscisate => 8'-Hydroxyabscisate. Abscisate + [Reduced NADPH---hemoprotein reductase] + Oxygen <=> 8'-Hydroxyabscisate + [Oxidized NADPH---hemoprotein reductase] + H2O (R07202, EC 1.14.14.137). Catalysed by (+)-abscisic acid 8'-hydroxylase: 113289510, 113292705, 113297768, 113302842, 113314237, 113344559, 113352916, 113356837.
- delta-Carotene <=> epsilon-Carotene (R07840, EC 5.5.1.18). Catalysed by lycopene epsilon-cyclase: 113294804, 113318755.
- alpha-Carotene => alpha-Cryptoxanthin. alpha-Carotene + [Reduced NADPH---hemoprotein reductase] + Oxygen <=> alpha-Cryptoxanthin + [Oxidized NADPH---hemoprotein reductase] + H2O (R07850, EC 1.14.14.158). Catalysed by carotenoid epsilon hydroxylase: 113313399.
- alpha-Cryptoxanthin => Lutein. alpha-Cryptoxanthin + 2 Reduced ferredoxin + H+ + Oxygen <=> Lutein + 2 Oxidized ferredoxin + H2O (R07851, EC 1.14.15.24). Catalysed by beta-carotene 3-hydroxylase: 113274613, 113304779.
- beta-Carotene <=> 9-cis-beta-Carotene (R10282, EC 5.2.1.14). Catalysed by beta-carotene isomerase: 113337669, 113342414, 113347192, 113347194, 113350778.
- 9-cis-beta-Carotene => 9-cis-10'-Apo-beta-carotenal. 9-cis-beta-Carotene + Oxygen <=> 9-cis-10'-Apo-beta-carotenal + beta-Ionone (R10557, EC 1.13.11.68). Catalysed by 9-cis-beta-carotene 9',10'-cleaving dioxygenase: 113274160, 113304701.
- 9-cis-10'-Apo-beta-carotenal => Carlactone. 9-cis-10'-Apo-beta-carotenal + 2 Oxygen <=> Carlactone + (2E,4E,6E)-7-Hydroxy-4-methylhepta-2,4,6-trienal (R10558, EC 1.13.11.69). Catalysed by carlactone synthase / all-trans-10'-apo-beta-carotenal 13,14-cleaving dioxygenase: 113353973.
- Carlactone <=> (11R)-Carlactonoic acid (R13560). Catalysed by carlactone C-19 oxidase: 113347795, 113349542, 113352318, 113353369, 113354174.
- (11R)-Carlactonoic acid => (11R)-Methyl carlactonoate. (11R)-Carlactonoic acid + S-Adenosyl-L-methionine <=> (11R)-Methyl carlactonoate + S-Adenosyl-L-homocysteine (R13561, EC 2.1.1.-). Catalysed by carlactonoate methyltransferase: 113285995.
- (11R)-Methyl carlactonoate => (11R)-Hydroxymethyl carlactonoate. (11R)-Methyl carlactonoate + 2-Oxoglutarate + Oxygen <=> (11R)-Hydroxymethyl carlactonoate + Succinate + CO2 (R13562, EC 1.14.11.-). Catalysed by methylcarlactonoate oxidoreductase: 113350221.
- Echinenone => 3'-Hydroxyechinenone. Echinenone + 2 Reduced ferredoxin + H+ + Oxygen <=> 3'-Hydroxyechinenone + 2 Oxidized ferredoxin + H2O (R07561, EC 1.14.15.24). Catalysed by beta-carotene 3-hydroxylase: 113274613, 113304779.
- 3'-Hydroxyechinenone => Adonixanthin. 3'-Hydroxyechinenone + 2 Reduced ferredoxin + H+ + Oxygen <=> Adonixanthin + 2 Oxidized ferredoxin + H2O (R07569, EC 1.14.15.24). Catalysed by beta-carotene 3-hydroxylase: 113274613, 113304779.
- Echinenone => 3-Hydroxyechinenone. Echinenone + 2 Reduced ferredoxin + H+ + Oxygen <=> 3-Hydroxyechinenone + 2 Oxidized ferredoxin + H2O (R07562, EC 1.14.15.24). Catalysed by beta-carotene 3-hydroxylase: 113274613, 113304779.
- 3-Hydroxyechinenone => Adonixanthin. 3-Hydroxyechinenone + 2 Reduced ferredoxin + H+ + Oxygen <=> Adonixanthin + 2 Oxidized ferredoxin + H2O (R07570, EC 1.14.15.24). Catalysed by beta-carotene 3-hydroxylase: 113274613, 113304779.
- Violaxanthin <=> Capsorubin (R07320, EC 5.3.99.8). Catalysed by capsanthin/capsorubin synthase: 113309304, 113338828.
- Antheraxanthin <=> Capsanthin (R07321, EC 5.3.99.8). Catalysed by capsanthin/capsorubin synthase: 113309304, 113338828.

[Compounds on the reference map, across all species]
Geranylgeranyl diphosphate; trans,trans-Farnesyl diphosphate; beta-Carotene; Prephytoene diphosphate; Presqualene diphosphate; all-trans-Phytoene; all-trans-Phytofluene; 15-cis-Phytoene; all-trans-zeta-Carotene; all-trans-Neurosporene; Lycopene; alpha-Carotene; beta-Zeacarotene; gamma-Carotene; Abscisate; Zeaxanthin; Antheraxanthin; Astaxanthin; Canthaxanthin; Capsanthin; Capsorubin; delta-Carotene; Zeinoxanthin; beta-Cryptoxanthin; Echinenone; Lutein; Neoxanthin; Neurosporaxanthin; Torulene; Violaxanthin; Strigol; Phaseic acid; 9'-cis-Neoxanthin; 9-cis-Violaxanthin; Xanthoxin; Xanthoxic acid; Abscisic aldehyde; Abscisic alcohol; 8'-Hydroxyabscisate; 9,9'-dicis-zeta-Carotene; 7,9,7',9'-tetracis-Lycopene; 1'-Hydroxy-gamma-carotene; 1'-Hydroxytorulene; 1'-Hydroxy-gamma-carotene glucoside; 1'-Hydroxy-gamma-carotene glucoside ester; 3,4-Dehydrolycopene; 3,4-Dehydrorhodopin; Anhydrorhodovibrin; Rhodovibrin; Hydroxyspirilloxanthin; Spirilloxanthin; 2-Ketospirilloxanthin; 2,2'-Diketospirilloxanthin; 3,4-Dihydroanhydrorhodovibrin; 3',4'-Dihydrorhodovibrin; 3,4,3',4'-Tetrahydrospirilloxanthin; Chloroxanthin; 3,4-Dihydrospheroidene; Demethylspheroidene; Spheroidene; Hydroxyspheroidene; Spheroidenone; Hydroxyspheroidenone; Chlorobactene; Hydroxychlorobactene; Hydroxychlorobactene glucoside; Hydroxychlorobactene glucoside ester; (2'S)-Deoxymyxol 2'-(2,4-di-O-methyl-alpha-L-fucoside); (3R,2'S)-Myxol 2'-(2,4-di-O-methyl-alpha-L-fucoside); (2'S)-Deoxymyxol 2'-alpha-L-fucoside; (3R,2'S)-Myxol 2'-alpha-L-fucoside; (3S,2'S)-4-Ketomyxol 2'-alpha-L-fucoside; Isorenieratene; 3'-Hydroxyechinenone; 3-Hydroxyechinenone; Phoenicoxanthin; Adonixanthin; Zeaxanthin diglucoside; Abscisic acid glucose ester; Dihydrophaseic acid; alpha-Cryptoxanthin; Thermocryptoxanthin; Thermozeaxanthin; Thermobiszeaxanthin; 4,4'-Diapophytoene; 4,4'-Diaponeurosporene; 4,4'-Diaponeurosporenic acid; Glucosyl-4,4'-diaponeurosporenoate; Staphyloxanthin; Rhodopinal; Rhodopinal glucoside; (2S,2'S)-Oscillol; (2S,2'S)-Oscillol 2,2'-di(alpha-L-fucoside); epsilon-Carotene; R.g.-Keto I; R.g.-Keto III; Thiothece-474; Okenone; Caloxanthin; Nostoxanthin; 7,8-Dihydro-beta-carotene; beta-Isorenieratene; Astaxanthin diester; Strigolactone ABC-rings; 5-Deoxystrigol; 7,9,9'-tricis-Neurosporene; 9,15,9'-tricis-zeta-Carotene; 15,9'-dicis-Phytofluene; 1-Hydroxy-1,2-dihydrolycopene; 4,4'-Diapolycopene; 4,4'-Diapolycopenedial; 4,4'-Diaponeurosporen-4-al; 4'-Apo-beta,psi-caroten-4'-al; 9-cis-beta-Carotene; 9-cis-10'-Apo-beta-carotenal; Carlactone; 4,4'-Diapolycopene-4,4'-dioate; Dihydroisopentenyldehydrorhodopin; Isopentenyldehydrorhodopin; Dihydrobisanhydrobacterioruberin; 1'-Hydroxy-1',2'-dihydro-beta,psi-caroten-4'-one; Bisanhydrobacterioruberin; Monoanhydrobacterioruberin; Bacterioruberin; Sorgomol; (11R)-Carlactonoic acid; (11R)-Methyl carlactonoate; (11R)-Hydroxymethyl carlactonoate

[Modules complete in this genome]
- Abscisic acid biosynthesis, plants, 9'-cis-neoxanthin/9-cis-violaxanthin => abscisic acid (M00372)
- Lycopene biosynthesis, geranylgeranyl-PP => lycopene (M00097)
- Lutein biosynthesis, plants, lycopene => lutein (M01040)
- Xanthophyll cycle (M01046)
- Zeaxanthin biosynthesis, lycopene => beta-carotene => zeaxanthin (M01045)

[Related pathways]
- Terpenoid backbone biosynthesis
